L-threonine degradation via propanoate pathway in Peptococcus niger

Class: Amino-acid degradation. Proteins placed by automatic annotation (unreviewed entries).

Sub-pathway: propanoate from L-threonine
Step 1 of 4: threonine ammonia-lyase (EC 4.3.1.19). Genes: SAMN04489866_10431 (A0A1G6VGQ9)
  L-threonine = 2-oxobutanoate + NH4(+) [RHEA:22108]
